Organism: Zostera marina
Source: ZmarinaCyc enzyme list, placed on PMN pathways by enzyme name (computationally predicted pathway/genome database)

Reaction steps:
1. stachyose + H2O => raffinose + α-D-galactopyranose (EC 3.2.1.22)
   no enzyme is linked to this step in the database
2. raffinose + H2O => α-D-galactopyranose + sucrose (EC 3.2.1)
   no enzyme is linked to this step in the database
3. α-D-galactopyranose + ATP => H+ + α-D-galactose 1-phosphate + ADP (EC 2.7.1.6)
   enzyme: galactokinase, encoded by Zosma01g12140
   follows step 4
4. H+ + α-D-galactose 1-phosphate + UTP => UDP-α-D-galactose + diphosphate (EC 2.7.7.10, 2.7.7.64)
   enzyme: UDP-galactose pyrophosphorylase, encoded by Zosma05g32830, Zosma01g20590
   follows step 5
5. UDP-α-D-galactose <=> UDP-α-D-glucose (EC 5.1.3.2)
   enzyme: UDP-glucose 4-epimerase, encoded by Zosma03g21670, Zosma04g08700, Zosma05g33980, Zosma06g25270
6. UDP-α-D-glucose + α-D-galactose 1-phosphate => UDP-α-D-galactose + α-D-glucopyranose 1-phosphate (EC 2.7.7.12)
   no enzyme is linked to this step in the database
   follows step 3
7. α-D-glucopyranose 1-phosphate + UTP + H+ <=> UDP-α-D-glucose + diphosphate (EC 2.7.7.64, 2.7.7.9)
   no enzyme is linked to this step in the database
   follows step 5, 3

Genes (7): Zosma01g12140, Zosma05g32830, Zosma01g20590, Zosma03g21670, Zosma04g08700, Zosma05g33980, Zosma06g25270

This is the pathway stachyose degradation

Identifier: PWY-6527
Pathway class: Sugar Degradation
Evidence in the reference record: computational

Summary (from the reference record of this pathway):
Translocation of raffinose and stachyose is pronounced in members of the Cucurbitaceae family. One of the photosynthetic products in Cucurbitaceae is translocated as raffinose and stachyose [PMID 12943544]. Galactose metabolism in fruits is poorly understood as compared to sucrose metabolism, Cucurbitaceae plants are excellent models to elucidate the various pathways of galactose metabolism, particularly those involved in fruit ripening [PMID 16829585]. This pathway describes the degradation of stachyose and raffinose and recruitment of α-D-galactose into the fruit sink where a series of enzymes phosphorylate them. Free galactose is not present in the sink tissues. The raffinose and stachyose oligosaccharides are first subjected to α-galactosidase activity, which release free galactose into the sink tissue. The pathway begins by the hydrolytic removal of α-D-galactose and is translocated into the fruit sink [PMID 16662141].
